Organism: Saccharum spontaneum
Source: WildsugarcaneCyc enzyme list, placed on PMN pathways by enzyme name (computationally predicted pathway/genome database)

Reactions in order:
1. UDP-α-D-glucose + a 1,4-β-D-glucan => a 1,4-β-D-glucan + UDP (EC 2.4.1.168)
   no enzyme is linked to this step in the database
2. a 1,4-β-D-glucan + UDP-α-D-xylose => a GXGG xylogulcan + UDP (EC 2.4.2.39)
   enzyme: xyloglucan 6-xylosyltransferase, encoded by SSPON.04G0011100-3C, SSPON.03G0005650-1A, SSPON.04G0004620-3D, SSPON.04G0011100-4D, SSPON.01G0028630-1A, SSPON.01G0028630-1P, SSPON.01G0028630-2P, SSPON.01G0037670-3D, SSPON.01G0058720-1D, SSPON.01G0028630-4D, SSPON.03G0005650-2B, SSPON.01G0037670-1B, SSPON.01G0037670-1T, SSPON.06G0015140-3D, SSPON.02G0014350-1A, SSPON.07G0004510-1A, SSPON.03G0021230-1P, SSPON.03G0021230-2B, SSPON.07G0018400-1A, SSPON.07G0018400-1T, SSPON.07G0004510-2B, SSPON.01G0028630-2B, SSPON.05G0019540-2P, SSPON.07G0004510-3C, SSPON.03G0005650-3C, SSPON.02G0014350-2B, SSPON.07G0018400-2C, SSPON.01G0037670-2C, SSPON.07G0004510-4D, SSPON.06G0008310-1A, SSPON.06G0008320-1A, SSPON.01G0028630-3P, SSPON.06G0015140-1A, SSPON.06G0015140-2B, SSPON.02G0014350-3C, SSPON.06G0008310-2C, SSPON.03G0021230-3D, SSPON.06G0008310-3D, SSPON.01G0028630-3C, SSPON.04G0004620-1A, SSPON.04G0011100-1A, SSPON.04G0011100-2B, SSPON.01G0028630-4P, SSPON.04G0004620-2C
3. a GXGG xylogulcan + 2 UDP-α-D-xylose => an XXXG xylogulcan + 2 UDP + 2 H+ (EC 2.4.2.39)
   enzyme: xyloglucan 6-xylosyltransferase, encoded by SSPON.04G0011100-3C, SSPON.03G0005650-1A, SSPON.04G0004620-3D, SSPON.04G0011100-4D, SSPON.01G0028630-1A, SSPON.01G0028630-1P, SSPON.01G0028630-2P, SSPON.01G0037670-3D, SSPON.01G0058720-1D, SSPON.01G0028630-4D, SSPON.03G0005650-2B, SSPON.01G0037670-1B, SSPON.01G0037670-1T, SSPON.06G0015140-3D, SSPON.02G0014350-1A, SSPON.07G0004510-1A, SSPON.03G0021230-1P, SSPON.03G0021230-2B, SSPON.07G0018400-1A, SSPON.07G0018400-1T, SSPON.07G0004510-2B, SSPON.01G0028630-2B, SSPON.05G0019540-2P, SSPON.07G0004510-3C, SSPON.03G0005650-3C, SSPON.02G0014350-2B, SSPON.07G0018400-2C, SSPON.01G0037670-2C, SSPON.07G0004510-4D, SSPON.06G0008310-1A, SSPON.06G0008320-1A, SSPON.01G0028630-3P, SSPON.06G0015140-1A, SSPON.06G0015140-2B, SSPON.02G0014350-3C, SSPON.06G0008310-2C, SSPON.03G0021230-3D, SSPON.06G0008310-3D, SSPON.01G0028630-3C, SSPON.04G0004620-1A, SSPON.04G0011100-1A, SSPON.04G0011100-2B, SSPON.01G0028630-4P, SSPON.04G0004620-2C
4. UDP-α-D-galactose + an XXXG xylogulcan => an XXLG xylogulcan + UDP
   enzyme: xyloglucan galactosyltransferase, encoded by SSPON.02G0029180-3D, SSPON.01G0041100-2C, SSPON.01G0016660-3C, SSPON.01G0050720-2P, SSPON.01G0050730-1P, SSPON.01G0054970-1C, SSPON.01G0002570-3D, SSPON.01G0016660-4D, SSPON.01G0045900-2D, SSPON.01G0041100-3D, SSPON.01G0050720-2D, SSPON.01G0050730-2D, SSPON.01G0002510-2B, SSPON.01G0002520-2B, SSPON.01G0016660-1P, SSPON.01G0034880-1B, SSPON.05G0023780-1B, SSPON.01G0041100-1B, SSPON.01G0016660-2B, SSPON.07G0020020-1A, SSPON.05G0023770-2C, SSPON.02G0029180-1A, SSPON.01G0045900-1B, SSPON.01G0045900-1P, SSPON.07G0020020-1P, SSPON.07G0020020-2B, SSPON.01G0002520-3C, SSPON.01G0002570-2C, SSPON.01G0016660-2P, SSPON.01G0016660-3P, SSPON.01G0050720-1C, SSPON.01G0050720-1P, SSPON.01G0050730-1C, SSPON.07G0020020-3D, SSPON.02G0029180-1T, SSPON.01G0002510-1A, SSPON.01G0002520-1A, SSPON.01G0002570-1A, SSPON.01G0016660-1A
5. UDP-α-D-galactose + an XXLG xylogulcan => an XLLG xylogulcan + UDP
   no enzyme is linked to this step in the database
6. GDP-β-L-fucose + an XLLG xylogulcan => an XLFG xylogulcan + GDP + H+ (EC 2.4.1)
   no enzyme is linked to this step in the database

Genes (83): SSPON.04G0011100-3C, SSPON.03G0005650-1A, SSPON.04G0004620-3D, SSPON.04G0011100-4D, SSPON.01G0028630-1A, SSPON.01G0028630-1P, SSPON.01G0028630-2P, SSPON.01G0037670-3D, SSPON.01G0058720-1D, SSPON.01G0028630-4D, SSPON.03G0005650-2B, SSPON.01G0037670-1B, SSPON.01G0037670-1T, SSPON.06G0015140-3D, SSPON.02G0014350-1A, SSPON.07G0004510-1A, SSPON.03G0021230-1P, SSPON.03G0021230-2B, SSPON.07G0018400-1A, SSPON.07G0018400-1T, SSPON.07G0004510-2B, SSPON.01G0028630-2B, SSPON.05G0019540-2P, SSPON.07G0004510-3C, SSPON.03G0005650-3C, SSPON.02G0014350-2B, SSPON.07G0018400-2C, SSPON.01G0037670-2C, SSPON.07G0004510-4D, SSPON.06G0008310-1A, SSPON.06G0008320-1A, SSPON.01G0028630-3P, SSPON.06G0015140-1A, SSPON.06G0015140-2B, SSPON.02G0014350-3C, SSPON.06G0008310-2C, SSPON.03G0021230-3D, SSPON.06G0008310-3D, SSPON.01G0028630-3C, SSPON.04G0004620-1A, SSPON.04G0011100-1A, SSPON.04G0011100-2B, SSPON.01G0028630-4P, SSPON.04G0004620-2C, SSPON.02G0029180-3D, SSPON.01G0041100-2C, SSPON.01G0016660-3C, SSPON.01G0050720-2P, SSPON.01G0050730-1P, SSPON.01G0054970-1C, SSPON.01G0002570-3D, SSPON.01G0016660-4D, SSPON.01G0045900-2D, SSPON.01G0041100-3D, SSPON.01G0050720-2D, SSPON.01G0050730-2D, SSPON.01G0002510-2B, SSPON.01G0002520-2B, SSPON.01G0016660-1P, SSPON.01G0034880-1B, SSPON.05G0023780-1B, SSPON.01G0041100-1B, SSPON.01G0016660-2B, SSPON.07G0020020-1A, SSPON.05G0023770-2C, SSPON.02G0029180-1A, SSPON.01G0045900-1B, SSPON.01G0045900-1P, SSPON.07G0020020-1P, SSPON.07G0020020-2B, SSPON.01G0002520-3C, SSPON.01G0002570-2C, SSPON.01G0016660-2P, SSPON.01G0016660-3P, SSPON.01G0050720-1C, SSPON.01G0050720-1P, SSPON.01G0050730-1C, SSPON.07G0020020-3D, SSPON.02G0029180-1T, SSPON.01G0002510-1A, SSPON.01G0002520-1A, SSPON.01G0002570-1A, SSPON.01G0016660-1A

Pathway name: xyloglucan biosynthesis

Identifier: PWY-5936
Pathway class: Polysaccharide Biosynthesis
Evidence in the reference record: experimental
References: PMID 17011813, 12837954, 12032363

Summary (from the reference record of this pathway):
General Background Xyloglucan is the major component of the hemicellulose in cell walls of dicotyledon type I and non-graminaceous monocotyledons plants. It also exists in some seeds of trees growing in the tropical zone. Xyloglucan interacts with cellulose microfibrils via hydrogen bonds to form a structural network that is assumed to play a key role in cell wall integrity. Cross-linking between the xyloglucan chains is a major factor in the stability of the resulting three-dimensional matrix. Xyloglucan has a backbone of β-1,4-linked glucose residues, most of which are substituted in C-6 by α-D-xylosyl residues [PMID 8252539]. Some of the xylosyl residues are further substituted by (1,2)-β-D-galactosyl residues, and some of the galactosyl residues are capped by (1,2)-α-L-fucose [PMID 12837954, 17011813]. A common terminology uses G for basic non-substituted glucosyl units within a xylosylglycan, X for glucose residues substituted by α-D-xylose, L for glucose residues substituted by α-D-xylose and β-D-galactose, and F for glucose residues substituted by α-D-xylose, β-D-galactose and α-L-fucose. Fucosyl residues are typically absent from seed xyloglucans but present on the xyloglucans in the vegatative portions of the same plant. Most xylosylglucans consist of repeating heptasaccharide XXXG units. The average molecular weight of xyloglucan is more than 50 000. About This Pathway The biosynthesis of xyloglucan is still not well understood. It is well established that xyloglucan is assembled within Golgi stacks and transported in Golgi-derived vesicles to the cell wall. The glucan synthase that is involved in xyloglucan synthesis is likely encoded by AT3G28180 gene, characterized from Nasturtium and Arabidopsis [PMID 17488821]. Three xyloglucan 6-xylosyltransferase enzymes that catalyze the transfer of xylose from UDP-α-D-xylose onto β(1,4)-linked glucan chains have been reported from Arabidopsis thaliana [PMID 12032363, 16982611, 18557833]. Two of the enzymes (AT3G62720 and AT4G02500) were shown to preferentially add one xylose to unsubstituted glucans at the second position from the non-reducing end. When using cellohexaose (GGGGGG), the preferred substrate, the enzymes produced mostly GGXGGG, with GGXXGG also formed after long incubations with a high substrate ratio [PMID 16982611]. While the activity of the third enzyme, AT1G74380, has not been well characterized, it has been shown that a mutant lacking it shows a reduced xyloglucan content [PMID 18557833]. A xyloglucan galactosyltransferase (AT2G20370) that attaches an α-L-D-galactose residue specifically to the third xylose residue within the XXXG core structure has been reported from Arabidopsis [PMID 12837954]. Other galactosyltransferases may be necessary for galactosylation of other opsitions [PMID 15020758]. Finally, the Arabidopsis xyloglucan α-1,2-fucosyltransferase (AT2G03220) that attaches an α-L-fucose residue to the third xylose residue within the XXXG core structure has been identified and characterized [PMID 11854459].
